# Bacterial secretion system - Nitrosopumilus ureiphilus
KEGG pathway nue03070
Organism: Nitrosopumilus ureiphilus (Prokaryotes > Archaea > Nitrososphaerota > Nitrosopumilus)
The steps and any description are KEGG's general ones. This genome's genes are matched to them by orthology.
Class: Environmental Information Processing > Membrane transport

Genes:
* secY (C5F50_02855): preprotein translocase subunit SecY [K03076]
* ftsY (C5F50_02825): signal recognition particle-docking protein FtsY [K03110]
* C5F50_04010: signal recognition particle protein [K03106; EC 3.6.5.4]
* C5F50_05810: translocase [K03116]
* C5F50_09850: translocase [K03116]
* tatC (C5F50_05815): twin-arginine translocase subunit TatC [K03118]
